Organism: Daucus carota
Source: MapMan bin assignment (PLAZA 5.0)

Genes assigned to this bin (6):
DCAR_003134, DCAR_009173, DCAR_013406, DCAR_013407, DCAR_020738, DCAR_023361

MapMan bin: Carbohydrate metabolism > sucrose metabolism > degradation > invertase activities > acid beta-fructofuranosidase (CWIN)
Identifier: 3.1.4.1.1
Parent bin: Carbohydrate metabolism > sucrose metabolism > degradation > invertase activities
